RNA processing > pre-mRNA splicing > U12-type-intron-specific minor spliceosome
Punica granatum, MapMan bin assignment (PLAZA 5.0)

Identifier: 16.2.4
Parent bin: RNA processing > pre-mRNA splicing
Child terms with annotated genes: RNA processing > pre-mRNA splicing > U12-type-intron-specific minor spliceosome > U11 small nuclear ribonucleoprotein particle (snRNP) (2); RNA processing > pre-mRNA splicing > U12-type-intron-specific minor spliceosome > U11/U12 small nuclear ribonucleoprotein particle (snRNP) (4); RNA processing > pre-mRNA splicing > U12-type-intron-specific minor spliceosome > splicing factor (RGH3) (1); RNA processing > pre-mRNA splicing > U12-type-intron-specific minor spliceosome > splicing factor (RBM48) (1)

RNA processing > pre-mRNA splicing > U12-type-intron-specific minor spliceosome > U11 small nuclear ribonucleoprotein particle (snRNP) (2):
PGR031G0061 PGR142G1978

RNA processing > pre-mRNA splicing > U12-type-intron-specific minor spliceosome > U11/U12 small nuclear ribonucleoprotein particle (snRNP) (4):
- PGR031G2961
- PGR042G1130
- PGR042G2181
- PGR142G1789

RNA processing > pre-mRNA splicing > U12-type-intron-specific minor spliceosome > splicing factor (RGH3) (1):
PGR042G3242

RNA processing > pre-mRNA splicing > U12-type-intron-specific minor spliceosome > splicing factor (RBM48) (1):
PGR142G0158
